Gut microbiome atlas model msp_0572: Nitrogen metabolism
Organism: Lachnospira sp. 2789STDY5834967 / Clostridiales bacterium KLE1615 & 41 12 two minus (metagenomic species pangenome msp_0572)
4 reactions.
The model file names no subsystems; reactions are grouped by the subsystem or pathway that their identifiers have in BiGG, VMH, KEGG or MetaCyc, so a group may be only a fragment of its pathway.

reaction | equation | compartment | EC | gene rule | PMID
Ammonia:(acceptor) oxidoreductase | NADH + 2 H+ + Hydroxylamine -> H2O + NAD + NH3 | cytosol | 1.7.1.10, 1.7.99.1 | - | -
ATP:carbamate phosphotransferase | ADP + Carbamoylphosphate -> ATP + H+ + Carbamate | cytosol | 2.7.2.2 | - | -
reduced ferredoxin:dinitrogen oxidoreductase (ATP-hydrolysing) | 16 H2O + 16 ATP + N2 + 8 Reducedferredoxin <-> 16 ADP + 16 Phosphate + 2 NH3 + 6 H+ + 8 Oxidizedferredoxin + H2 | cytosol | 1.18.6.1 | - | -
ethylnitronate:oxygen 2-oxidoreductase (nitrite-forming) | O2 + FMNH2 + Ethylnitronate -> H2O + FMN + Acetaldehyde + Nitrite | cytosol | 1.13.12.16 | - | -